Reactions with no subsystem in unclassified Alistipes (metagenomic species pangenome msp_0951) (part 3 of 3)
Subsystem of Gut microbiome atlas model msp_0951, a genome-scale metabolic model of unclassified Alistipes (metagenomic species pangenome msp_0951). It holds 505 reactions.

337. tRNA-guanine:queuine tRNA-ribosyltransferase (rxn06485), EC 2.4.2.29
   Base Q + tRNA guanine -> H+ + Guanine + tRNA queuine  (cytosol)

338. NADH:protein-disulfide oxidoreductase (rxn06525), EC 1.8.1.8
   NAD + Protein dithiol -> NADH + H+ + Protein disulfide  (cytosol)

339. NADPH:protein-disulfide oxidoreductase (rxn06526), EC 1.8.1.8
   NADP + Protein dithiol <-> NADPH + H+ + Protein disulfide  (cytosol)

340. S-(2-Hydroxyacyl)glutathione hydrolase (rxn06584), EC 3.1.2.6
   H2O + S-(2-Hydroxyacyl)glutathione -> GSH + 2-Hydroxy carboxylate  (cytosol)

341. arsenate reductase (rxn08171), EC 1.20.4.1
   2 GSH + 2 H+ + Arsenate <-> H2O + Oxidized glutathione + Arsenite  (cytosol)

342. Aminoacyl-tRNA aminoacylhydrolase (rxn06624), EC 3.1.1.29
   H2O + N-Substituted aminoacyl-tRNA -> H+ + tRNA + N-Substituted amino acid  (cytosol)

343. 2'-Deoxyribonucleoside diphosphate:oxidized-thioredoxin (rxn06641), EC 1.17.4.1
   trdrd + Ribonucleoside diphosphate -> H2O + 2'-Deoxyribonucleoside diphosphate + trdox  (cytosol)

344. 2'-Deoxyribonucleoside triphosphate:oxydized-thioredoxin (rxn06648), EC 1.17.4.2
   Ribonucleoside triphosphate + trdrd -> H2O + 2'-Deoxyribonucleoside triphosphate + trdox  (cytosol)

345. biotin-carboxyl-carrier-protein:carbon-dioxide ligase (ADP-forming) (rxn06672), EC 6.3.4.14
   ATP + H2CO3 + Holo-[carboxylase] <-> ADP + Phosphate + H+ + Carboxybiotin-carboxyl-carrier protein  (cytosol)

346. Digalactosyl-diacylglycerol galactohydrolase (rxn06701), EC 3.2.1.22
   H2O + DGDG -> Galactose + MGDG  (cytosol)

347. UDP-N-acetyl-D-galactosamine:D-glucuronyl-N-acetyl-1,3-beta-D- (rxn06741), EC 2.4.1.175
   UDP-N-acetyl-D-galactosamine + D-Glucuronyl-N-acetyl-1,3-beta-D-galactosaminylproteoglycan <-> UDP + N-Acetyl-beta-D-galactosaminyl-1,4-beta-D-glucuronyl-N-acetyl-1,3- beta-D-galactosaminylproteoglycan  (cytosol)

348. D-Galactosyl-N-acetyl-D-galactosaminyl-(N-acetylneuraminyl)-D- (rxn06751), EC 3.2.1.23
   H2O + GM1 -> Galactose + GM2  (cytosol)

349. Cyanoglycoside glucohydrolase (rxn06823), EC 3.2.1.21
   H2O + Cyanoglycoside -> D-Glucose + Cyanohydrin  (cytosol)

350. rxn06889, EC 1.1.1.1
   cis-3-Chloro-2-propene-1-ol -> 2 H+ + cis-3-Chloroallyl aldehyde  (cytosol)

351. Formyl-L-methionyl peptide amidohydrolase (rxn06947), EC 3.5.1.88
   H2O + Formyl-L-methionyl peptide <-> Formate + H+ + Methionyl peptide  (cytosol)

352. rxn07056, EC 3.5.1.1, 3.5.1.2, 3.5.1.3, 3.5.1.4, 3.5.1.5, 3.5.1.6, 3.5.1.12, 3.5.1.19, 3.5.1.20, 3.5.1.29, 3.5.1.30, 3.5.1.35, 3.5.1.38, 3.5.1.42, 3.5.1.43, 3.5.1.44
   H2O + Amide -> NH3 + Carboxylic acid  (cytosol)

353. alpha-D-glucuronate:N-acetyl-beta-D-galactosaminyl-(1->4)-beta-D- (rxn07241), EC 2.4.1.226
   UDPglucuronate + N-Acetyl-beta-D-galactosaminyl-(1->4)-beta-D- glucuronosylproteoglycan <-> UDP + beta-D-Glucuronosyl-(1->3)-N-acetyl-beta-D-galactosaminyl-(1->4)- beta-D-glucuronosylproteoglycan  (cytosol)

354. rxn07310, EC 2.5.1.46
   [enzyme]-lysine + Dehydrospermidine <-> 1,3-Propanediamine + N-(4-Aminobutylidene)-[enzyme]-lysine  (cytosol)

355. Spermidine:eIF5A-lysine 4-aminobutyltransferase (rxn06900), EC 2.5.1.46
   Spermidine + [enzyme]-lysine <-> H+ + 1,3-Propanediamine + [eIF5A-precursor]-deoxyhypusine  (cytosol)

356. Spermidine dehydrogenase (rxn13906)
   4-Aminobutanal + 1,3-Propanediamine + FADH2 -> H2O + FAD + Spermidine  (cytosol)

357. rxn07309, EC 2.5.1.46
   NADH + H+ + N-(4-Aminobutylidene)-[enzyme]-lysine -> NAD + [eIF5A-precursor]-deoxyhypusine  (cytosol)

358. 3-oxoacyl-[acyl-carrier-protein] reductase (n-C4:0) (rxn07994), EC 1.1.1.100
   NADPH + H+ + Acetoacetyl-ACP -> NADP + (R)-3-Hydroxyacyl-[acyl-carrier protein]  (cytosol)

359. 3-oxoacyl-[acyl-carrier-protein] synthase (n-C12:1) (rxn07997), EC 2.3.1.41
   H+ + Malonyl-acyl-carrierprotein- + cis-dec-3-enoyl-[acyl-carrier protein] -> CO2 + ACP + 3-oxo-cis-dodec-5-enoyl-[acyl-carrier protein]  (cytosol)

360. 3-oxoacyl-[acyl-carrier-protein] reductase (n-C12:1) (rxn07987), EC 1.1.1.100
   NADPH + H+ + 3-oxo-cis-dodec-5-enoyl-[acyl-carrier protein] -> NADP + (R)-3-hydroxy-cis-dodec-5-enoyl-[acyl-carrier protein]  (cytosol)

361. 3-oxoacyl-[acyl-carrier-protein] synthase (n-C18:0) (rxn08001), EC 2.3.1.41
   H+ + Malonyl-acyl-carrierprotein- + Palmitoyl-ACP -> CO2 + ACP + 3-Oxooctadecanoyl-[acyl-carrier protein]  (cytosol)

362. 3-oxoacyl-[acyl-carrier-protein] reductase (n-C18:0) (rxn07992), EC 1.1.1.100
   NADPH + H+ + 3-Oxooctadecanoyl-[acyl-carrier protein] -> NADP + R-3-Hydroxyoctadecanoyl-acyl-carrierprotein-  (cytosol)

363. N-acetyl-D-galactosamine 1-phosphatase (periplasm) (rxn08035), EC 3.1.3.10
   H2O + N-Acetyl-D-galactosamine 1-phosphate -> Phosphate + H+ + N-Acetyl-D-chondrosamine  (cytosol)

364. N-acetyl-D-glucosamine 1-phosphatase (periplasm) (rxn08038), EC 3.1.3.10
   H2O + N-Acetyl-D-glucosamine1-phosphate -> Phosphate + H+ + N-Acetyl-D-glucosamine  (cytosol)

365. Biotin synthase (rxn08180), EC 2.8.1.6
   S-Adenosyl-L-methionine + S + Dethiobiotin -> L-Methionine + H+ + BIOT + 5'-Deoxyadenosine  (cytosol)

366. diacylglycerol kinase (n-C12:0) (rxn08294), EC 2.7.1.107
   ATP + 1,2-Diacyl-sn-glycerol didodecanoyl -> ADP + 1,2-didodecanoyl-sn-glycerol 3-phosphate  (cytosol)

367. diacylglycerol kinase (n-C14:0) (rxn08295), EC 2.7.1.107
   ATP + 1,2-Diacyl-sn-glycerol ditetradecanoyl -> ADP + 1,2-ditetradecanoyl-sn-glycerol 3-phosphate  (cytosol)

368. diacylglycerol kinase (n-C14:1) (rxn08296), EC 2.7.1.107
   ATP + 1,2-Diacyl-sn-glycerol ditetradec-7-enoyl -> ADP + 1,2-ditetradec-7-enoyl-sn-glycerol 3-phosphate  (cytosol)

369. diacylglycerol kinase (n-C16:0) (rxn08297), EC 2.7.1.107
   ATP + 1,2-Diacyl-sn-glycerol dihexadecanoyl -> ADP + 1,2-dihexadecanoyl-sn-glycerol 3-phosphate  (cytosol)

370. diacylglycerol kinase (n-C16:1) (rxn08298), EC 2.7.1.107
   ATP + 1,2-Diacyl-sn-glycerol dihexadec-9-enoyl -> ADP + 1,2-dihexadec-9-enoyl-sn-glycerol 3-phosphate  (cytosol)

371. diacylglycerol kinase (n-C18:0) (rxn08299), EC 2.7.1.107
   ATP + 1,2-Diacyl-sn-glycerol dioctadecanoyl -> ADP + 1,2-dioctadecanoyl-sn-glycerol 3-phosphate  (cytosol)

372. diacylglycerol kinase (n-C18:1) (rxn08300), EC 2.7.1.107
   ATP + 1,2-Diacyl-sn-glycerol dioctadec-11-enoyl -> ADP + 1,2-dioctadec-11-enoyl-sn-glycerol 3-phosphate  (cytosol)

373. enoyl-[acyl-carrier-protein] reductase (NADH) (n-C12:1) (rxn08386), EC 1.3.1.9
   NADH + H+ + trans-3-cis-5-dodecenoyl-[acyl-carrier protein] -> NAD + cis-dodec-5-enoyl-[acyl-carrier protein]  (cytosol)

374. 3-oxoacyl-[acyl-carrier-protein] synthase (n-C14:1) (rxn07998), EC 2.3.1.41
   H+ + Malonyl-acyl-carrierprotein- + cis-dodec-5-enoyl-[acyl-carrier protein] -> CO2 + ACP + 3-oxo-cis-myristol-7-eoyl-[acyl-carrier protein]  (cytosol)

375. 3-oxoacyl-[acyl-carrier-protein] reductase (n-C14:1) (rxn07989), EC 1.1.1.100
   NADPH + H+ + 3-oxo-cis-myristol-7-eoyl-[acyl-carrier protein] -> NADP + (R)-3-hydroxy-cis-myristol-7-eoyl-[acyl-carrier protein]  (cytosol)

376. enoyl-[acyl-carrier-protein] reductase (NADPH) (n-C12:1) (rxn08387), EC 1.3.1.10
   NADPH + H+ + trans-3-cis-5-dodecenoyl-[acyl-carrier protein] -> NADP + cis-dodec-5-enoyl-[acyl-carrier protein]  (cytosol)

377. enoyl-[acyl-carrier-protein] reductase (NADH) (n-C14:1) (rxn08390), EC 1.3.1.9
   NADH + H+ + trans-3-cis-7-myristoleoyl-[acyl-carrier protein] -> NAD + Tetradecenoyl-ACP  (cytosol)

378. 3-oxoacyl-[acyl-carrier-protein] synthase (n-C16:1) (rxn08000), EC 2.3.1.41
   H+ + Malonyl-acyl-carrierprotein- + Tetradecenoyl-ACP -> CO2 + ACP + 3-oxo-cis-palm-9-eoyl-[acyl-carrier protein]  (cytosol)

379. 3-oxoacyl-[acyl-carrier-protein] reductase (n-C16:1) (rxn07991), EC 1.1.1.100
   NADPH + H+ + 3-oxo-cis-palm-9-eoyl-[acyl-carrier protein] -> NADP + (R)-3-hydroxy-cis-palm-9-eoyl-[acyl-carrier protein]  (cytosol)

380. fatty-acyl-ACP hydrolase (rxn08435), EC 3.1.2.14
   H2O + Tetradecenoyl-ACP -> H+ + ACP + tetradecenoate  (cytosol)

381. enoyl-[acyl-carrier-protein] reductase (NADPH) (n-C14:1) (rxn08391), EC 1.3.1.10
   NADPH + H+ + trans-3-cis-7-myristoleoyl-[acyl-carrier protein] -> NADP + Tetradecenoyl-ACP  (cytosol)

382. enoyl-[acyl-carrier-protein] reductase (NADH) (n-C16:1) (rxn08394), EC 1.3.1.9
   NADH + H+ + trans-3-cis-9-palmitoleoyl-[acyl-carrier protein] -> NAD + Hexadecenoyl-ACP  (cytosol)

383. 3-oxoacyl-[acyl-carrier-protein] synthase (n-C18:1) (rxn08002), EC 2.3.1.41
   H+ + Malonyl-acyl-carrierprotein- + Hexadecenoyl-ACP -> CO2 + ACP + 3-oxo-cis-vacc-11-enoyl-[acyl-carrier protein]  (cytosol)

384. 3-oxoacyl-[acyl-carrier-protein] reductase (n-C18:1) (rxn07993), EC 1.1.1.100
   NADPH + H+ + 3-oxo-cis-vacc-11-enoyl-[acyl-carrier protein] -> NADP + (R)-3-hydroxy-cis-vacc-11-enoyl-[acyl-carrier protein]  (cytosol)

385. fatty-acyl-ACP hydrolase (rxn08437), EC 3.1.2.14
   H2O + Hexadecenoyl-ACP -> H+ + ACP + hexadecenoate  (cytosol)

386. enoyl-[acyl-carrier-protein] reductase (NADPH) (n-C16:1) (rxn08395), EC 1.3.1.10
   NADPH + H+ + trans-3-cis-9-palmitoleoyl-[acyl-carrier protein] -> NADP + Hexadecenoyl-ACP  (cytosol)

387. enoyl-[acyl-carrier-protein] reductase (NADH) (n-C18:0) (rxn08396), EC 1.3.1.9
   NADH + H+ + trans-octadec-2-enoyl-[acyl-carrier protein] -> NAD + Octadecanoyl-ACP  (cytosol)

388. enoyl-[acyl-carrier-protein] reductase (NADPH) (n-C18:0) (rxn08397), EC 1.3.1.10
   NADPH + H+ + trans-octadec-2-enoyl-[acyl-carrier protein] -> NADP + Octadecanoyl-ACP  (cytosol)

389. enoyl-[acyl-carrier-protein] reductase (NADH) (n-C18:1) (rxn08398), EC 1.3.1.9
   NADH + H+ + trans-3-cis-11-vacceoyl-[acyl-carrier protein] -> NAD + Octadecenoyl-ACP  (cytosol)

390. fatty-acyl-ACP hydrolase (rxn09455), EC 3.1.2.14
   H2O + Octadecenoyl-ACP -> H+ + ACP + octadecenoate  (cytosol)

391. enoyl-[acyl-carrier-protein] reductase (NADPH) (n-C18:1) (rxn08399), EC 1.3.1.10
   NADPH + H+ + trans-3-cis-11-vacceoyl-[acyl-carrier protein] -> NADP + Octadecenoyl-ACP  (cytosol)

392. 3-hydroxyacyl-CoA dehydratase (3-hydroxyoctadecanoyl-CoA) (rxn08413), EC 4.2.1.17
   H2O + (2E)-Octadecenoyl-CoA -> (S)-3-Hydroxyoctadecanoyl-CoA  (cytosol)

393. fatty-acid-CoA ligase (decanoate transport via vectoral Co-A coupling) (rxn08448), EC 6.2.1.3
   ATP + CoA + H+ + Decanoate -> PPi + AMP + Decanoyl-CoA  (cytosol)

394. fatty-acid-CoA ligase (hexanoate transport via vectoral Co-A coupling) (rxn08456), EC 6.2.1.3
   ATP + CoA + H+ + Hexanoate -> PPi + AMP + Hexanoyl-CoA  (cytosol)

395. fatty-acid-CoA ligase (octanoate transport via vectoral Co-A coupling) (rxn08457), EC 6.2.1.3
   ATP + CoA + H+ + octanoate -> PPi + AMP + Octanoyl-CoA  (cytosol)

396. D-galactose 1-phosphatase (rxn08571), EC 3.1.3.10
   H2O + D-Galactose 1-phosphate -> Phosphate + H+ + Galactose  (cytosol)

397. Glycerophosphodiester phosphodiesterase (Glycerophosphoserine) (rxn08668), EC 3.1.4.46
   H2O + Glycerophosphoserine -> L-Serine + Glycerol-3-phosphate  (cytosol)

398. Lysyl-tRNA synthetase (rxn08857), EC 6.1.1.6
   ATP + L-Lysine + H+ + tRNA(Lys) -> PPi + AMP + L-Lysine-tRNA (Lys)  (cytosol)

399. murein L,D-carboxypeptidase (murein5px4p) (periplasm) (rxn08926), EC 3.4.17.13
   H2O + two disacharide linked murein units, pentapeptide crosslinked tetrapeptide (A2pm->D-ala) (middle of chain) <-> Ala-Ala + two disacharide linked murein units, tripeptide crosslinked tetrapeptide (A2pm->D-ala) (middle of chain)  (cytosol)

400. murein L,D-carboxypeptidase (murein5p5p) (periplasm) (rxn08928), EC 3.4.17.13
   H2O + two linked disacharide pentapeptide murein units (uncrosslinked, middle of chain) <-> Ala-Ala + two linked disacharide pentapeptide and tripeptide murein units (uncrosslinked, middle of chain)  (cytosol)

401. murein L,D-carboxypeptidase (murein5px3p) (periplasm) (rxn08930), EC 3.4.17.13
   H2O + two disacharide linked murein units, pentapeptide corsslinked tripeptide (A2pm->A2pm) (middle of chain) <-> Ala-Ala + two disacharide linked murein units, tripeptide crosslinked tripeptide (A2pm->A2pm) (middle of chain)  (cytosol)

402. 5'-nucleotidase (dIMP) (rxn09010), EC 3.1.3.5
   H2O + dIMP -> Phosphate + H+ + Deoxyinosine  (cytosol)

403. Phospholipase A1 (phosphatidylglycerol, n-C12:0) (periplasm) (rxn09137), EC 3.1.1.32
   H2O + Phosphatidylglycerol didodecanoyl -> H+ + ddca + 2-Acyl-sn-glycero-3-phosphoglycerol dodecanoyl  (cytosol)

404. Lysophospholipase L2 (2-acylglycerophosphoglycerol, n-C12:0) (rxn08845), EC 3.1.1.5
   H2O + 2-Acyl-sn-glycero-3-phosphoglycerol dodecanoyl -> H+ + ddca + Glycerophosphoglycerol  (cytosol)

405. Glycerophosphodiester phosphodiesterase (Glycerophosphoglycerol) (rxn08669), EC 3.1.4.46
   H2O + Glycerophosphoglycerol -> Glycerol-3-phosphate + Glycerol  (cytosol)

406. Phospholipase A1 (phosphatidylglycerol, n-C14:0) (periplasm) (rxn09138), EC 3.1.1.32
   H2O + Phosphatidylglycerol ditetradecanoyl -> H+ + Myristic acid + 2-Acyl-sn-glycero-3-phosphoglycerol tetradecanoyl  (cytosol)

407. Lysophospholipase L2 (2-acylglycerophosphoglycerol, n-C14:0) (rxn08846), EC 3.1.1.5
   H2O + 2-Acyl-sn-glycero-3-phosphoglycerol tetradecanoyl -> H+ + Glycerophosphoglycerol + Myristic acid  (cytosol)

408. Phospholipase A1 (phosphatidylglycerol, n-C14:1) (periplasm) (rxn09139), EC 3.1.1.32
   H2O + Phosphatidylglycerol ditetradec-7-enoyl -> H+ + tetradecenoate + 2-Acyl-sn-glycero-3-phosphoglycerol tetradec-7-enoyl  (cytosol)

409. Lysophospholipase L2 (2-acylglycerophosphoglycerol, n-C14:1) (rxn08847), EC 3.1.1.5
   H2O + 2-Acyl-sn-glycero-3-phosphoglycerol tetradec-7-enoyl -> H+ + Glycerophosphoglycerol + tetradecenoate  (cytosol)

410. Phospholipase A1 (phosphatidylglycerol, n-C16:0) (periplasm) (rxn09140), EC 3.1.1.32
   H2O + Phosphatidylglycerol dihexadecanoyl -> H+ + Palmitate + 2-Acyl-sn-glycero-3-phosphoglycerol hexadecanoyl  (cytosol)

411. Lysophospholipase L2 (2-acylglycerophosphoglycerol, n-C16:0) (rxn08848), EC 3.1.1.5
   H2O + 2-Acyl-sn-glycero-3-phosphoglycerol hexadecanoyl -> H+ + Palmitate + Glycerophosphoglycerol  (cytosol)

412. Phospholipase A1 (phosphatidylglycerol, n-C16:1) (periplasm) (rxn09141), EC 3.1.1.32
   H2O + Phosphatidylglycerol dihexadec-9-enoyl -> H+ + hexadecenoate + 2-Acyl-sn-glycero-3-phosphoglycerol hexadec-9-enoyl  (cytosol)

413. Lysophospholipase L2 (2-acylglycerophosphoglycerol, n-C16:1) (rxn08849), EC 3.1.1.5
   H2O + 2-Acyl-sn-glycero-3-phosphoglycerol hexadec-9-enoyl -> H+ + Glycerophosphoglycerol + hexadecenoate  (cytosol)

414. Phospholipase A1 (phosphatidylglycerol, n-C18:0) (periplasm) (rxn09142), EC 3.1.1.32
   H2O + Phosphatidylglycerol dioctadecanoyl -> H+ + ocdca + 2-Acyl-sn-glycero-3-phosphoglycerol octadecanoyl  (cytosol)

415. Lysophospholipase L2 (2-acylglycerophosphoglycerol, n-C18:0) (rxn08850), EC 3.1.1.5
   H2O + 2-Acyl-sn-glycero-3-phosphoglycerol octadecanoyl -> H+ + ocdca + Glycerophosphoglycerol  (cytosol)

416. Phospholipase A1 (phosphatidylglycerol, n-C18:1) (periplasm) (rxn09143), EC 3.1.1.32
   H2O + Phosphatidylglycerol dioctadec-11-enoyl -> H+ + octadecenoate + 2-Acyl-sn-glycero-3-phosphoglycerol octadec-11-enoyl  (cytosol)

417. Lysophospholipase L2 (2-acylglycerophosphoglycerol, n-C18:1) (rxn08851), EC 3.1.1.5
   H2O + 2-Acyl-sn-glycero-3-phosphoglycerol octadec-11-enoyl -> H+ + Glycerophosphoglycerol + octadecenoate  (cytosol)

418. Phospholipase A2 (phosphatidylglycerol, n-C12:0) (periplasm) (rxn09158), EC 3.1.1.4
   H2O + Phosphatidylglycerol didodecanoyl -> H+ + ddca + 1-Acyl-sn-glycero-3-phosphoglycerol dodecanoyl  (cytosol)

419. Lysophospholipase L1 (2-acylglycerophosphoglycerol, n-C12:0) (periplasm) (rxn08810), EC 3.1.1.5
   H2O + 1-Acyl-sn-glycero-3-phosphoglycerol dodecanoyl -> H+ + ddca + Glycerophosphoglycerol  (cytosol)

420. Phospholipase A2 (phosphatidylglycerol, n-C14:0) (periplasm) (rxn09159), EC 3.1.1.4
   H2O + Phosphatidylglycerol ditetradecanoyl -> H+ + Myristic acid + 1-Acyl-sn-glycero-3-phosphoglycerol tetradecanoyl  (cytosol)

421. Lysophospholipase L1 (2-acylglycerophosphoglycerol, n-C14:0) (periplasm) (rxn08811), EC 3.1.1.5
   H2O + 1-Acyl-sn-glycero-3-phosphoglycerol tetradecanoyl -> H+ + Glycerophosphoglycerol + Myristic acid  (cytosol)

422. Phospholipase A2 (phosphatidylglycerol, n-C14:1) (periplasm) (rxn09160), EC 3.1.1.4
   H2O + Phosphatidylglycerol ditetradec-7-enoyl -> H+ + tetradecenoate + 1-Acyl-sn-glycero-3-phosphoglycerol tetradec-7-enoyl  (cytosol)

423. Lysophospholipase L1 (2-acylglycerophosphoglycerol, n-C14:1) (periplasm) (rxn08812), EC 3.1.1.5
   H2O + 1-Acyl-sn-glycero-3-phosphoglycerol tetradec-7-enoyl -> H+ + Glycerophosphoglycerol + tetradecenoate  (cytosol)

424. Phospholipase A2 (phosphatidylglycerol, n-C16:0) (periplasm) (rxn09161), EC 3.1.1.4
   H2O + Phosphatidylglycerol dihexadecanoyl -> H+ + Palmitate + 1-Acyl-sn-glycero-3-phosphoglycerol hexadecanoyl  (cytosol)

425. Lysophospholipase L1 (2-acylglycerophosphoglycerol, n-C16:0) (periplasm) (rxn08813), EC 3.1.1.5
   H2O + 1-Acyl-sn-glycero-3-phosphoglycerol hexadecanoyl -> H+ + Palmitate + Glycerophosphoglycerol  (cytosol)

426. Phospholipase A2 (phosphatidylglycerol, n-C16:1) (periplasm) (rxn09162), EC 3.1.1.4
   H2O + Phosphatidylglycerol dihexadec-9-enoyl -> H+ + hexadecenoate + 1-Acyl-sn-glycero-3-phosphoglycerol hexadec-9-enoyl  (cytosol)

427. Lysophospholipase L1 (2-acylglycerophosphoglycerol, n-C16:1) (periplasm) (rxn08814), EC 3.1.1.5
   H2O + 1-Acyl-sn-glycero-3-phosphoglycerol hexadec-9-enoyl -> H+ + Glycerophosphoglycerol + hexadecenoate  (cytosol)

428. Phospholipase A2 (phosphatidylglycerol, n-C18:0) (periplasm) (rxn09163), EC 3.1.1.4
   H2O + Phosphatidylglycerol dioctadecanoyl -> H+ + ocdca + 1-Acyl-sn-glycero-3-phosphoglycerol octadecanoyl  (cytosol)

429. Lysophospholipase L1 (2-acylglycerophosphoglycerol, n-C18:0) (periplasm) (rxn08815), EC 3.1.1.5
   H2O + 1-Acyl-sn-glycero-3-phosphoglycerol octadecanoyl -> H+ + ocdca + Glycerophosphoglycerol  (cytosol)

430. Phospholipase A2 (phosphatidylglycerol, n-C18:1) (periplasm) (rxn09164), EC 3.1.1.4
   H2O + Phosphatidylglycerol dioctadec-11-enoyl -> H+ + octadecenoate + 1-Acyl-sn-glycero-3-phosphoglycerol octadec-11-enoyl  (cytosol)

431. Lysophospholipase L1 (2-acylglycerophosphoglycerol, n-C18:1) (periplasm) (rxn08816), EC 3.1.1.5
   H2O + 1-Acyl-sn-glycero-3-phosphoglycerol octadec-11-enoyl -> H+ + Glycerophosphoglycerol + octadecenoate  (cytosol)

432. polyphosphate kinase (rxn09176), EC 2.7.4.1
   ATP + Phosphate + H+ <-> ADP + PPi  (cytosol)

433. L-sorbitol dehydrogenase (L-sorbose-producing) (rxn09395), EC 1.1.1.14
   NADH + H+ + L-Sorbose -> NAD + D-Gulitol  (cytosol)

434. 1,4-alpha-glucan branching enzyme (rxn09399), EC 2.4.1.18
   Amylose <-> Glycogen  (cytosol)

435. cpd00155 phosphorylase (rxn05740), EC 2.4.1.1
   Phosphate + H+ + Glycogen <-> Glucose-1-phosphate + glycogen(n-1)  (cytosol)

436. glycogen phosphorylase (rxn10363), EC 2.4.1.1
   Phosphate + H+ + branching glycogen <-> Glucose-1-phosphate + glycogen(n-1)branch  (cytosol)

437. glycogen synthase (ADPGlc) (rxn08615), EC 2.4.1.21
   ADPglucose + glycogen(n-1) <-> ADP + Glycogen  (cytosol)

438. 1,4-alpha-glucan branching enzyme (glycogen -> bglycogen) (rxn08605), EC 2.4.1.18
   Glycogen <-> branching glycogen  (cytosol)

439. glycogen synthase (UDPGlc) (rxn09398), EC 2.4.1.11
   UDP-glucose + glycogen(n-1) <-> UDP + Glycogen  (cytosol)

440. glutamate-5-semialdehyde dehydrogenase (rxn09412), EC 1.2.1.41
   NADH + L-Glutamyl 5-phosphate <-> NAD + Phosphate + L-Glutamate5-semialdehyde  (cytosol)

441. fatty-acid--CoA ligase (n-C26:0), peroxisomal (rxn09445), EC 6.2.1.3
   ATP + CoA + H+ + hexacosanoate -> PPi + AMP + Hexacosanoyl-CoA  (cytosol)

442. fatty-acid--CoA ligase (n-C24:0), peroxisomal (rxn09446), EC 6.2.1.3
   ATP + CoA + H+ + tetracosanoate -> PPi + AMP + Lignoceroyl-CoA  (cytosol)

443. fatty-acyl-ACP hydrolase (rxn09454), EC 3.1.2.14
   H2O + Octadecynoyl-ACP -> H+ + ACP + octadecynoate  (cytosol)

444. fatty-acid--CoA ligase (octadecynoate) (rxn09447), EC 6.2.1.3
   ATP + CoA + H+ + octadecynoate -> PPi + AMP + Octadecynoyl-CoA  (cytosol)

445. 3-hydroxyacyl-CoA dehydratase (3-hydroxyhexacosyl-CoA), peroxisomal (rxn09473), EC 4.2.1.17
   H2O + trans-Hexacos-2-enoyl-CoA <-> (S)-3-Hydroxyhexacosyl-CoA  (cytosol)

446. NADH dehydrogenase, mitochondrial (rxn09523), EC 1.6.99.3
   NADH + H+ + Ubiquinone-6 -> NAD + Ubiquinol-6  (cytosol)

447. biotin synthase (rxn09531), EC 2.8.1.6
   S + Dethiobiotin -> 2 H+ + BIOT  (cytosol)

448. 4-amino-5-hydroxymethyl-2-methylpyrimidine synthetase (rxn09633)
   AIR -> Phosphate + Glycolaldehyde + Toxopyrimidine  (cytosol)

449. dihydroxy-acid dehydratase (2,3-dihydroxy-3-methylpentanoate) (rxn09889), EC 4.2.1.9
   2,3-Dihydroxy-3-methylvalerate -> H2O + (R)-2-Oxo-3-methylpentanoate  (cytosol)

450. alpha-amylase (rxn09952), EC 3.2.1.1
   Starch <-> Dextrin  (cytosol)

451. alpha-N-arabinofuranosidase (rxn09988), EC 3.2.1.55
   2 H2O + Arabinan <-> 3 L-Arabinose  (cytosol)

452. xylan 1,4-beta-xylosidase (rxn09995), EC 3.2.1.37
   H2O + 1,4-beta-D-Xylan <-> Xylose  (cytosol)

453. b-ketoacyl synthetase (Anteiso-C17:1) (rxn10026), EC 2.3.1.41
   11 NADPH + 16 H+ + 6 Malonyl-CoA + 2-Methylbutyryl-CoA <-> 5 H2O + 11 NADP + 7 CoA + 6 CO2 + Fatty acid (Anteiso-C17:1)  (cytosol)

454. fatty-acid--CoA ligase (anteiso-C17:1) (rxn10020), EC 6.2.1.3
   ATP + CoA + Fatty acid (Anteiso-C17:1) -> PPi + AMP + Anteiso-C17:1 CoA  (cytosol)

455. b-ketoacyl synthetase (Iso-C16:1) (rxn10034), EC 2.3.1.41
   11 NADPH + 16 H+ + 6 Malonyl-CoA + Isobutyryl-CoA <-> 5 H2O + 11 NADP + 7 CoA + 6 CO2 + Fatty acid (Iso-C16:1)  (cytosol)

456. fatty-acid--CoA ligase (Iso-C16:1) (rxn10019), EC 6.2.1.3
   ATP + CoA + Fatty acid (Iso-C16:1) -> PPi + AMP + Iso-C16:1 CoA  (cytosol)

457. b-ketoacyl synthetase (Iso-C17:1) (rxn10038), EC 2.3.1.41
   11 NADPH + 16 H+ + 6 Malonyl-CoA + Isovaleryl-CoA <-> 5 H2O + 11 NADP + 7 CoA + 6 CO2 + Fatty acid (Iso-C17:1)  (cytosol)

458. fatty-acid--CoA ligase (Iso-C17:1) (rxn10021), EC 6.2.1.3
   ATP + CoA + Fatty acid (Iso-C17:1) -> PPi + AMP + Iso-C17:1 CoA  (cytosol)

459. dCMP deaminase (CMP) (rxn10054), EC 3.5.4.12
   H2O + CMP + H+ -> NH3 + UMP  (cytosol)

460. NAD kinase (GTP) (rxn10056), EC 2.7.1.23
   NAD + GTP -> NADP + GDP  (cytosol)

461. NAD kinase (dGTP) (rxn10058), EC 2.7.1.23
   NAD + dGTP -> NADP + dGDP  (cytosol)

462. NAD kinase (dTTP) (rxn10060), EC 2.7.1.23
   NAD + TTP -> NADP + dTDP  (cytosol)

463. cob(I)alamin adenosyltransferase (rxn10091), EC 2.5.1.17
   H2O + ATP + Cbl <-> Phosphate + PPi + Calomide  (cytosol)

464. CDP-glycerol:poly(glycerophosphate) glycerophosphotransferase (rxn10192), EC 2.7.8.12
   45 CDPglycerol + N-Acetyl-beta-D-mannosaminyl-1,4-N-acetyl-D- glucosaminyldiphosphoundecaprenol -> 45 CMP + Prenol-45n teichoic acid  (cytosol)

465. Teichoic acid (unsubstituted) export (rxn10194), EC 3.6.3.40
   Prenol-45n teichoic acid + Peptidoglycan polymer (n-1 subunits) -> Undecaprenylphosphate + glycerol teichoic acid (n=45), linked, unsubstituted  (cytosol)

466. Teichoic acid (D-alanine substituted) export (rxn10196), EC 3.6.3.40
   Prenol-45n teichoic acid-alanine substituted + Peptidoglycan polymer (n-1 subunits) -> Undecaprenylphosphate + glycerol teichoic acid (n=45), linked, D-ala substituted  (cytosol)

467. isoheptadecanoyl-phosphatidylserine decarboxylase (rxn10232), EC 4.1.1.65
   CO2 + Diisoheptadecanoylphosphatidylethanolamine -> 2 H+ + Diisoheptadecanoylphosphatidylserine  (cytosol)

468. anteisoheptadecanoyl-phosphatidylserine decarboxylase (rxn10233), EC 4.1.1.65
   CO2 + Dianteisoheptadecanoylphosphatidylethanolamine -> 2 H+ + Dianteisoheptadecanoylphosphatidylserine  (cytosol)

469. isotetradecanoyl-phosphatidylserine decarboxylase (rxn10234), EC 4.1.1.65
   CO2 + Diisotetradecanoylphosphatidylethanolamine -> 2 H+ + Diisotetradecanoylphosphatidylserine  (cytosol)

470. isopentadecanoyl-phosphatidylserine decarboxylase (rxn10235), EC 4.1.1.65
   CO2 + Diisopentadecanoylphosphatidylethanolamine -> 2 H+ + Diisopentadecanoylphosphatidylserine  (cytosol)

471. anteisopentadecanoyl-phosphatidylserine decarboxylase (rxn10236), EC 4.1.1.65
   CO2 + Dianteisopentadecanoylphosphatidylethanolamine -> 2 H+ + Dianteisopentadecanoylphosphatidylserine  (cytosol)

472. isohexadecanoyl-phosphatidylserine decarboxylase (rxn10237), EC 4.1.1.65
   CO2 + Diisohexadecanoylphosphatidylethanolamine -> 2 H+ + Diisohexadecanoylphosphatidylserine  (cytosol)

473. isoheptadecanoyl-Diacylglycerol kinase (rxn10253), EC 2.7.1.107
   ATP + 1,2-Diisoheptadecanoyl-sn-glycerol -> ADP + 1,2-diisoheptadecanoyl-sn-glycerol 3-phosphate  (cytosol)

474. anteisoheptadecanoyl-Diacylglycerol kinase (rxn10254), EC 2.7.1.107
   ATP + 1,2-Dianteisoheptadecanoyl-sn-glycerol -> ADP + 1,2-dianteisoheptadecanoyl-sn-glycerol 3-phosphate  (cytosol)

475. isotetradecanoyl-Diacylglycerol kinase (rxn10255), EC 2.7.1.107
   ATP + 1,2-Diisotetradecanoyl-sn-glycerol -> ADP + 1,2-diisotetradecanoyl-sn-glycerol 3-phosphate  (cytosol)

476. isopentadecanoyl-Diacylglycerol kinase (rxn10256), EC 2.7.1.107
   ATP + 1,2-Diisopentadecanoyl-sn-glycerol -> ADP + 1,2-diisopentadecanoyl-sn-glycerol 3-phosphate  (cytosol)

477. anteisopentadecanoyl-Diacylglycerol kinase (rxn10257), EC 2.7.1.107
   ATP + 1,2-Dianteisopentadecanoyl-sn-glycerol -> ADP + 1,2-dianteisopentadecanoyl-sn-glycerol 3-phosphate  (cytosol)

478. isohexadecanoyl-Diacylglycerol kinase (rxn10258), EC 2.7.1.107
   ATP + 1,2-Diisohexadecanoyl-sn-glycerol -> ADP + 1,2-diisohexadecanoyl-sn-glycerol 3-phosphate  (cytosol)

479. palmitoyl-lipoteichoic acid synthesis (n=24), linked, unsubstituted (rxn10289), EC 2.7.8.12
   24 CDPglycerol + Diglucosyl-1,2 dipalmitoylglycerol -> 24 CMP + Palmitoyllipoteichoic acid (n=24), linked, unsubstituted  (cytosol)

480. myristoyl-lipoteichoic acid synthesis (n=24), linked, unsubstituted (rxn10290), EC 2.7.8.12
   24 CDPglycerol + Diglucosyl-1,2 dimyristoylglycerol -> 24 CMP + Myristoyllipoteichoic acid (n=24), linked, unsubstituted  (cytosol)

481. stearoyl-lipoteichoic acid synthesis (n=24), linked, unsubstituted (rxn10291), EC 2.7.8.12
   24 CDPglycerol + Diglucosyl-1,2 distearoylglycerol -> 24 CMP + Stearoyllipoteichoic acid (n=24), linked, unsubstituted  (cytosol)

482. isoheptadecanoyl-lipoteichoic acid synthesis (n=24), linked, unsubstituted (rxn10292), EC 2.7.8.12
   24 CDPglycerol + Diglucosyl-1,2 diisoheptadecanoylglycerol -> 24 CMP + Isoheptadecanoyllipoteichoic acid (n=24), linked, unsubstituted  (cytosol)

483. anteisoheptadecanoyl-lipoteichoic acid synthesis (n=24), linked, unsubstituted (rxn10293), EC 2.7.8.12
   24 CDPglycerol + Diglucosyl-1,2 dianteisoheptadecanoylglycerol -> 24 CMP + Anteisoheptadecanoyllipoteichoic acid (n=24), linked, unsubstituted  (cytosol)

484. isotetradecanoyl-lipoteichoic acid synthesis (n=24), linked, unsubstituted (rxn10294), EC 2.7.8.12
   24 CDPglycerol + Diglucosyl-1,2 diisotetradecanoylglycerol -> 24 CMP + Isotetradecanoyllipoteichoic acid (n=24), linked, unsubstituted  (cytosol)

485. isopentadecanoyl-lipoteichoic acid synthesis (n=24), linked, unsubstituted (rxn10295), EC 2.7.8.12
   24 CDPglycerol + Diglucosyl-1,2 diisopentadecanoylglycerol -> 24 CMP + Isopentadecanoyllipoteichoic acid (n=24), linked, unsubstituted  (cytosol)

486. anteisopentadecanoyl-lipoteichoic acid synthesis (n=24), linked, unsubstituted (rxn10296), EC 2.7.8.12
   24 CDPglycerol + Diglucosyl-1,2 dianteisopentadecanoylglycerol -> 24 CMP + Anteisopentadecanoyllipoteichoic acid (n=24), linked, unsubstituted  (cytosol)

487. isohexadecanoyl-lipoteichoic acid synthesis (n=24), linked, unsubstituted (rxn10297), EC 2.7.8.12
   24 CDPglycerol + Diglucosyl-1,2 diisohexadecanoylglycerol -> 24 CMP + Isohexadecanoyllipoteichoic acid (n=24), linked, unsubstituted  (cytosol)

488. S-Adenosyl-L-methionine:tRNA (guanine-N1-)-methyltransferase (rxn11548), EC 2.1.1.31
   S-Adenosyl-L-methionine + tRNA guanine -> S-Adenosyl-homocysteine + H+ + tRNA containing N1-methylguanine  (cytosol)

489. S-Adenosyl-L-methionine:tRNA (guanine-N7-)-methyltransferase (rxn11550), EC 2.1.1.33
   S-Adenosyl-L-methionine + tRNA guanine -> S-Adenosyl-homocysteine + tRNA containing N7-methylguanine  (cytosol)

490. S-Adenosyl-L-methionine:tRNA (guanosine-2'-O-)-methyltransferase (rxn11564), EC 2.1.1.34
   S-Adenosyl-L-methionine + tRNA guanine -> S-Adenosyl-homocysteine + H+ + tRNA containing 2'-O-methylguanosine  (cytosol)

491. 4-(phosphonooxy)threonine:NAD oxidoreductase (rxn11663), EC 1.1.1.262
   NAD + 4-(Phosphonooxy)-threonine <-> NADH + CO2 + 3-Amino-2-oxopropyl phosphate  (cytosol)

492. Plasmenylcholine 2-acylhydrolase (rxn11977), EC 3.1.1.4
   H2O + Plasmenylcholine -> Carboxylic acid + H+ + 1-Alkenylglycerophosphocholine  (cytosol)

493. ferrochelatase (rxn12218)
   Fe2+ + Protoporphyrin <-> Heme + 2 H+  (cytosol)

494. Gly-Cys aminopeptidase (rxn12844), EC 3.4.11.2
   H2O + Gly-Cys -> Glycine + L-Cysteine  (cytosol)

495. Gly-Leu aminopeptidase (rxn12845), EC 3.4.11.2
   H2O + Gly-Leu -> Glycine + L-Leucine  (cytosol)

496. Gly-Phe aminopeptidase (rxn12846), EC 3.4.11.2
   H2O + Gly-Phe -> Glycine + L-Phenylalanine  (cytosol)

497. Gly-Try aminopeptidase (rxn12847), EC 3.4.11.2
   H2O + Gly-Tyr -> Glycine + L-Tyrosine  (cytosol)

498. 3-Hydroxybutyryl-CoA-hydratase (rxn13420)
   H2O + Crotonyl-CoA <-> 3-Hydroxybutyryl-CoA  (cytosol)

499. 3-Hydroxybutyryl-CoA-reductase (rxn13421)
   NAD + 3-Hydroxybutyryl-CoA <-> NADH + H+ + Acetoacetyl-CoA  (cytosol)

500. ferredoxin-NADP reductase (rxn13705), EC 1.18.1.2
   NADP + H+ + ferrodoxin (reduced form 4:2) <-> NADPH + ferrodoxin (oxidized form 4:2)  (cytosol)

501. NADH dehydrogenase (methylmenaquinone7 & no proton) (rxn13728), EC 1.6.99.3
   NADH + H+ + methylmenaquinone 7 -> NAD + methymenaquinol 7  (cytosol)

502. Peptidoglycan subunit synthesis (rxn13936)
   2 Undecaprenyl-diphospho-N-acetylmuramoyl--N-acetylglucosamine-L-ala-D-glu-meso-2-6-diaminopimeloyl-D-ala-D-ala -> 2 H+ + 2 Bactoprenyl diphosphate + two linked disacharide pentapeptide murein units (uncrosslinked, middle of chain)  (cytosol)

503. ATP:N-acetyl-D-hexosamine 1-phosphotransferase (rxn14093), EC 2.7.1.162
   ATP + N-Acetyl-D-hexosamine <-> ADP + N-Acetyl-alpha-D-hexosamine 1-phosphate  (cytosol)

504. [enzyme]-S-sulfanylcysteine:tRNA-uridine sulfurtransferase(ATP-hydrolysing) (rxn14132), EC 2.8.1.4
   ATP + tRNA uridine + C15812 <-> PPi + AMP + C15811 + tRNA containing s2U  (cytosol)

505. N-acyl-L-homoserine-lactone lactonohydrolase (rxn14399), EC 3.1.1.81
   H2O + N-Acyl-L-homoserine lactone <-> N-Acyl-L-homoserine  (cytosol)